Prephenate biosynthesis in Basidiobolus meristosporus CBS 931.73

Class: Metabolic intermediate biosynthesis. Proteins placed by automatic annotation (unreviewed entries).

Sub-pathway: prephenate from chorismate
Step 1 of 1: chorismate mutase (EC 5.4.99.5). Genes: K493DRAFT_291618 (A0A1Y1XHQ8), K493DRAFT_340256 (A0A1Y1XWB4)
  chorismate = prephenate [RHEA:13897]
